Molybdopterin biosynthesis in Corynebacterium heidelbergense

Class: Cofactor biosynthesis. Proteins placed by automatic annotation (unreviewed entries).

Member: molybdopterin molybdotransferase (EC 2.10.1.1). Genes: DLJ54_06795 (A0A364V530)
  adenylyl-molybdopterin + molybdate = Mo-molybdopterin + AMP + H(+) [RHEA:35047]
Other members. Genes: DLJ54_04735 (A0A364V687)
